Triacylglycerol biosynthesis in Coprinopsis marcescibilis

Class: Glycerolipid metabolism. Proteins placed by automatic annotation (unreviewed entries).

Member: diacylglycerol O-acyltransferase (EC 2.3.1.20). Genes: FA15DRAFT_673969 (A0A5C3KIR5)
  an acyl-CoA + a 1,2-diacyl-sn-glycerol = a triacyl-sn-glycerol + CoA [RHEA:10868]
